Photosynthesis > calvin cycle > phosphopentose epimerase
Fragaria vesca, MapMan bin assignment (PLAZA 5.0)

Identifier: 1.2.10
Parent bin: Photosynthesis > calvin cycle

Genes assigned to this bin (1):
- FvH4_5g14630
